Organism: Halorubrum californiense DSM 19288. Proteins placed by automatic annotation (unreviewed entries).

Sub-pathway: thiamine phosphate from 4-amino-2-methyl-5-diphosphomethylpyrimidine and 4-methyl-5-(2-phosphoethyl)-thiazole
Step 1 of 1: thiamine phosphate synthase (EC 2.5.1.3). Genes: thiE (C463_11605, M0E292)
  4-methyl-5-(2-phosphooxyethyl)-thiazole + 4-amino-2-methyl-5-(diphosphooxymethyl)pyrimidine + H(+) = thiamine phosphate + diphosphate [RHEA:22328]
  2-(2-carboxy-4-methylthiazol-5-yl)ethyl phosphate + 4-amino-2-methyl-5-(diphosphooxymethyl)pyrimidine + 2 H(+) = thiamine phosphate + CO2 + diphosphate [RHEA:47848]
  2-[(2R,5Z)-2-carboxy-4-methylthiazol-5(2H)-ylidene]ethyl phosphate + 4-amino-2-methyl-5-(diphosphooxymethyl)pyrimidine + 2 H(+) = thiamine phosphate + CO2 + diphosphate [RHEA:47844]

Sub-pathway: thiamine diphosphate from thiamine phosphate
Step 1 of 1: thiamine-phosphate kinase (EC 2.7.4.16). Genes: thiL (C463_11715, M0E2B4)
  thiamine phosphate + ATP = thiamine diphosphate + ADP [RHEA:15913]

Not placed at a step:
Member: sulfide-dependent adenosine diphosphate thiazole synthase (EC 2.4.2.59). Genes: thi4 (C463_01801, M0EJM4)
  hydrogen sulfide + glycine + NAD(+) = ADP-5-ethyl-4-methylthiazole-2-carboxylate + nicotinamide + 3 H2O + H(+) [RHEA:55704]

Pathway: thiamine diphosphate biosynthesis (cofactor biosynthesis) in Halorubrum californiense DSM 19288.
